Organism: Cylindrospermopsis curvispora GIHE-G1. Proteins placed by automatic annotation (unreviewed entries).

Sub-pathway: thiamine phosphate from 4-amino-2-methyl-5-diphosphomethylpyrimidine and 4-methyl-5-(2-phosphoethyl)-thiazole
Step 1 of 1: thiamine phosphate synthase (EC 2.5.1.3). Genes: thiE (IAR63_00060, A0A7H0F0L7)
  4-methyl-5-(2-phosphooxyethyl)-thiazole + 4-amino-2-methyl-5-(diphosphooxymethyl)pyrimidine + H(+) = thiamine phosphate + diphosphate [RHEA:22328]
  2-[(2R,5Z)-2-carboxy-4-methylthiazol-5(2H)-ylidene]ethyl phosphate + 4-amino-2-methyl-5-(diphosphooxymethyl)pyrimidine + 2 H(+) = thiamine phosphate + CO2 + diphosphate [RHEA:47844]
  2-(2-carboxy-4-methylthiazol-5-yl)ethyl phosphate + 4-amino-2-methyl-5-(diphosphooxymethyl)pyrimidine + 2 H(+) = thiamine phosphate + CO2 + diphosphate [RHEA:47848]

Sub-pathway: thiamine diphosphate from thiamine phosphate
Step 1 of 1: thiamine-phosphate kinase (EC 2.7.4.16). Genes: thiL (IAR63_07470, A0A7H0F555)
  thiamine phosphate + ATP = thiamine diphosphate + ADP [RHEA:15913]

Not placed at a step:
Member: phosphomethylpyrimidine synthase (EC 4.1.99.17). Genes: thiC (IAR63_14415, A0A7H0EZ16)
  5-amino-1-(5-phospho-beta-D-ribosyl)imidazole + S-adenosyl-L-methionine = 4-amino-2-methyl-5-(phosphooxymethyl)pyrimidine + CO + 5'-deoxyadenosine + formate + L-methionine + 3 H(+) [RHEA:24840]
Member: thiazole synthase (EC 2.8.1.10); glycine oxidase (EC 1.4.3.19). Genes: thiO (IAR63_01175, A0A7H0F159)
  [ThiS sulfur-carrier protein]-C-terminal-Gly-aminoethanethioate + 2-iminoacetate + 1-deoxy-D-xylulose 5-phosphate = [ThiS sulfur-carrier protein]-C-terminal Gly-Gly + 2-[(2R,5Z)-2-carboxy-4-methylthiazol-5(2H)-ylidene]ethyl phosphate + 2 H2O + H(+) [RHEA:26297]
  glycine + O2 + H2O = glyoxylate + H2O2 + NH4(+) [RHEA:11532]

Pathway: thiamine diphosphate biosynthesis (cofactor biosynthesis) in Cylindrospermopsis curvispora GIHE-G1.
